MapMan bin: Lipid metabolism > sphingolipid biosynthesis > glycosylinositol phosphorylceramide (GIPC) biosynthesis > GIPC mannosyltransferase (GMT1)
Species: Cardamine hirsuta
Database: MapMan bin assignment (PLAZA 5.0)
Identifier: 5.4.14.3
Parent bin: Lipid metabolism > sphingolipid biosynthesis > glycosylinositol phosphorylceramide (GIPC) biosynthesis

Genes assigned to this bin (1):
- CARHR165940
